UDP-alpha-D-xylose biosynthesis in Yoonia vestfoldensis SKA53

Class: Nucleotide-sugar biosynthesis. Proteins placed by automatic annotation (unreviewed entries).

Other members. Genes: SKA53_05073 (A3V6A8)
